# Pantothenate and CoA biosynthesis - Thermoleptolyngbya sichuanensis
KEGG pathway theu00770
Organism: Thermoleptolyngbya sichuanensis (Prokaryotes > Bacteria > Cyanobacteriota > Thermoleptolyngbya)
The steps and any description are KEGG's general ones. This genome's genes are matched to them by orthology.
Class: Metabolism > Metabolism of cofactors and vitamins

Coenzyme A biosynthesis, pantothenate => CoA (module M00120, complete in this genome)
(1) Pantothenate => D-4'-Phosphopantothenate. ATP + Pantothenate <=> ADP + D-4'-Phosphopantothenate (R03018, EC 2.7.1.33). Catalysed by type III pantothenate kinase: HPC62_08140.
(2) D-4'-Phosphopantothenate => (R)-4'-Phosphopantothenoyl-L-cysteine. CTP + D-4'-Phosphopantothenate + L-Cysteine <=> CMP + Diphosphate + (R)-4'-Phosphopantothenoyl-L-cysteine (R04231, EC 6.3.2.5). Catalysed by phosphopantothenoylcysteine decarboxylase / phosphopantothenate---cysteine ligase: coaBC (HPC62_21870).
(3) (R)-4'-Phosphopantothenoyl-L-cysteine => Pantetheine 4'-phosphate. (R)-4'-Phosphopantothenoyl-L-cysteine <=> Pantetheine 4'-phosphate + CO2 (R03269, EC 4.1.1.36). Catalysed by phosphopantothenoylcysteine decarboxylase / phosphopantothenate---cysteine ligase: coaBC.
(4) Pantetheine 4'-phosphate <=> Dephospho-CoA. ATP + Pantetheine 4'-phosphate <=> Diphosphate + Dephospho-CoA (R03035, EC 2.7.7.3). Catalysed by pantetheine-phosphate adenylyltransferase: coaD (HPC62_06555).
(5) Dephospho-CoA => CoA. ATP + Dephospho-CoA <=> ADP + CoA (R00130, EC 2.7.1.24). Catalysed by dephospho-CoA kinase: HPC62_13440.

Pantothenate biosynthesis, valine/L-aspartate => pantothenate (module M00119, partly present)
(1) L-Valine <=> 3-Methyl-2-oxobutanoic acid. L-Valine + 2-Oxoglutarate <=> 3-Methyl-2-oxobutanoic acid + L-Glutamate (R01214, EC 2.6.1.42). Catalysed by branched-chain amino acid aminotransferase: HPC62_22880.
(2) 3-Methyl-2-oxobutanoic acid => 2-Dehydropantoate. 5,10-Methylenetetrahydrofolate + 3-Methyl-2-oxobutanoic acid + H2O <=> Tetrahydrofolate + 2-Dehydropantoate (R01226, EC 2.1.2.11). Catalysed by 3-methyl-2-oxobutanoate hydroxymethyltransferase: panB (HPC62_04105).
(3) 2-Dehydropantoate <=> (R)-Pantoate. (R)-Pantoate + NADP+ <=> 2-Dehydropantoate + NADPH + H+ (R02472, EC 1.1.1.169). Catalysed by 2-dehydropantoate 2-reductase: HPC62_19750.
(4) New starting compound: L-Aspartate => beta-Alanine. Reaction R00489. No gene is listed for this step.
(5) (R)-Pantoate + beta-Alanine => Pantothenate. ATP + (R)-Pantoate + beta-Alanine <=> AMP + Diphosphate + Pantothenate (R02473, EC 6.3.2.1). Catalysed by pantoate ligase / CMP/dCMP kinase: HPC62_15915.

Further reactions
* CoA + Apo-[acyl-carrier protein] => Acyl-carrier protein + Adenosine 3',5'-bisphosphate. CoA + Apo-[acyl-carrier protein] <=> Adenosine 3',5'-bisphosphate + Acyl-carrier protein (R01625, EC 2.7.8.7, 2.7.8.-). Catalysed by holo-[acyl-carrier protein] synthase: acpS (HPC62_22520); 4'-phosphopantetheinyl transferase: HPC62_10560.
* Acyl-carrier protein => Pantetheine 4'-phosphate + Apo-[acyl-carrier protein]. Acyl-carrier protein + H2O <=> Pantetheine 4'-phosphate + Apo-[acyl-carrier protein] (R01623, EC 3.1.4.14). Catalysed by acyl carrier protein phosphodiesterase: HPC62_01070.
* Pyruvate => (S)-2-Acetolactate. (S)-2-Acetolactate + CO2 <=> 2 Pyruvate (R00226, EC 2.2.1.6). Catalysed by acetolactate synthase I/II/III large subunit: HPC62_01160, ilvB (HPC62_07895); acetolactate synthase I/III small subunit: ilvN (HPC62_00420).
* (S)-2-Acetolactate => (R)-2,3-Dihydroxy-3-methylbutanoate. (R)-2,3-Dihydroxy-3-methylbutanoate + NADP+ <=> (S)-2-Acetolactate + NADPH + H+ (R04439, EC 1.1.1.86). Catalysed by ketol-acid reductoisomerase: ilvC (HPC62_10455).
* (R)-2,3-Dihydroxy-3-methylbutanoate => 3-Methyl-2-oxobutanoic acid. (R)-2,3-Dihydroxy-3-methylbutanoate <=> 3-Methyl-2-oxobutanoic acid + H2O (R04441, EC 4.2.1.9). Catalysed by dihydroxy-acid dehydratase: ilvD (HPC62_07835).
* 5,6-Dihydrouracil => 3-Ureidopropionate. 5,6-Dihydrouracil + H2O <=> 3-Ureidopropionate (R02269, EC 3.5.2.2). Catalysed by dihydropyrimidinase: hydA (HPC62_15195).
* 3-Ureidopropionate => beta-Alanine. 3-Ureidopropionate + H2O <=> beta-Alanine + CO2 + Ammonia (R00905, EC 3.5.1.6). Catalysed by beta-ureidopropionase / N-carbamoyl-L-amino-acid hydrolase: HPC62_22620.
* Pantetheine => Pantetheine 4'-phosphate. ATP + Pantetheine <=> ADP + Pantetheine 4'-phosphate (R02971, EC 2.7.1.33). Catalysed by type III pantothenate kinase: HPC62_08140.
* N-((R)-Pantothenoyl)-L-cysteine => (R)-4'-Phosphopantothenoyl-L-cysteine. ATP + N-((R)-Pantothenoyl)-L-cysteine <=> ADP + (R)-4'-Phosphopantothenoyl-L-cysteine (R04391, EC 2.7.1.33). Catalysed by type III pantothenate kinase: HPC62_08140.

Modules complete in this genome
* Valine/isoleucine biosynthesis, pyruvate => valine / 2-oxobutanoate => isoleucine (M00019)
* Coenzyme A biosynthesis, pantothenate => CoA (M00120)
